Phosphonate and phosphinate metabolism in Branchiostoma floridae
Subsystem of Path2Models BMID000000140258, a genome-scale metabolic model of Branchiostoma floridae. It holds 3 reactions and 7 genes.
The model assigns no subsystems; reactions are grouped by the KEGG pathway of their KEGG reaction, so a group may be only a fragment of its pathway. Arrows are two-way because the pipeline did not curate directions.

1. CMP-2-aminoethylphosphonate:1,2-diacylglycerol ethanolaminephosphotransferase, EC 2.7.8.1
   H(+) + CMP + Diacylglyceryl-2-aminoethylphosphonate <-> 1,2-diacyl-sn-glycerol + CMP-2-aminoethylphosphonate  (intracellular)
   Genes: BRAFLDRAFT_123523 or BRAFLDRAFT_69484

2. CTP:ethanolamine-phosphate cytidylyltransferase, EC 2.7.7.14
   H(+) + diphosphate(3-) + CMP-2-aminoethylphosphonate <-> (2-aminoethyl)phosphonic acid zwitterion + CTP(3-)  (intracellular)
   Genes: BRAFLDRAFT_113520 or BRAFLDRAFT_263704 or BRAFLDRAFT_263711 or BRAFLDRAFT_82871

3. 2-Phosphonoacetaldehyde phosphonohydrolase, EC 3.11.1.1
   H2O + phosphonoacetaldehyde <-> H(+) + acetaldehyde + phosphate  (intracellular)
   Genes: BRAFLDRAFT_120328